(R)-pantothenate biosynthesis in Lachancea mirantina

Class: Cofactor biosynthesis. Proteins placed by automatic annotation (unreviewed entries).

Sub-pathway: (R)-pantoate from 3-methyl-2-oxobutanoate
Step 1 of 2: 3-methyl-2-oxobutanoate hydroxymethyltransferase (EC 2.1.2.11). Genes: LAMI_0E08108G (A0A1G4JMR3)
  (6R)-5,10-methylene-5,6,7,8-tetrahydrofolate + 3-methyl-2-oxobutanoate + H2O = 2-dehydropantoate + (6S)-5,6,7,8-tetrahydrofolate [RHEA:11824]

Sub-pathway: (R)-pantothenate from (R)-pantoate and beta-alanine
Step 1 of 1: pantoate--beta-alanine ligase (AMP-forming) (EC 6.3.2.1). Genes: LAMI_0C02982G (A0A1G4J1G7)
  (R)-pantoate + beta-alanine + ATP = (R)-pantothenate + AMP + diphosphate + H(+) [RHEA:10912]
